# Vesicle trafficking > post-Golgi trafficking > vesicle tethering > RAB-GTPase activation

Organism: Eucalyptus grandis
Source: MapMan bin assignment (PLAZA 5.0)

Vesicle trafficking > post-Golgi trafficking > vesicle tethering > RAB-GTPase activation > RAB-GTPase-activating protein (RAB-GAP) (17):
LOC104414320 LOC104419475 LOC104421829 LOC104425528 LOC104428195 LOC104434918 LOC104435934 LOC104435948 LOC104436695 LOC104436818 LOC104437467 LOC104444101 LOC104448342 LOC104450216 LOC104450906 LOC104456020 LOC104456226

Identifier: 22.3.4.2
Parent bin: Vesicle trafficking > post-Golgi trafficking > vesicle tethering
Child terms with annotated genes: Vesicle trafficking > post-Golgi trafficking > vesicle tethering > RAB-GTPase activation > RAB-GTPase-activating protein (RAB-GAP) (17)
